Mureine biosynthesis in Parazoarcus communis TSPY31

Genome GCF_003111645.1 (Betaproteobacteria); 11 of 11 orthologous groups present.

- MurA, UDP-N-acetylglucosamine enolpyruvyl transferase (COG0766; EC 2.5.1.7): CEW83_RS10850 (WP_108949355.1, 416 aa)
  phosphoenolpyruvate + UDP-N-acetyl-alpha-D-glucosamine = UDP-N-acetyl-3-O-(1-carboxyvinyl)-alpha-D-glucosamine + phosphate
- MurB, UDP-N-acetylmuramate dehydrogenase (COG0812; 1.3.1.98): CEW83_RS17560 (WP_108950499.1, 338 aa)
  UDP-N-acetyl-alpha-D-muramate + NADP(+) = UDP-N-acetyl-3-O-(1-carboxyvinyl)-alpha-D-glucosamine + NADPH + H(+)
- MurC, UDP-N-acetylmuramate-alanine ligase (COG0773; EC 6.3.2.8): CEW83_RS18350 (WP_108950645.1, 449 aa), CEW83_RS18440 (WP_108950661.1, 466 aa)
  UDP-N-acetyl-alpha-D-muramate + L-alanine + ATP = UDP-N-acetyl-alpha-D-muramoyl-L-alanine + ADP + phosphate + H(+)
- MurD, UDP-N-acetylmuramoylalanine-D-glutamate ligase (COG0771; EC 6.3.2.9): CEW83_RS18425 (WP_108950658.1, 466 aa)
  UDP-N-acetyl-alpha-D-muramoyl-L-alanine + D-glutamate + ATP = UDP-N-acetyl-alpha-D-muramoyl-L-alanyl-D-glutamate + ADP + phosphate + H(+)
- MurE, UDP-N-acetylmuramyl tripeptide synthase (COG0769; EC 6.3.2.13): CEW83_RS18410 (WP_108951516.1, 486 aa)
  UDP-N-acetyl-alpha-D-muramoyl-L-alanyl-D-glutamate + meso-2,6-diaminopimelate + ATP = UDP-N-acetyl-alpha-D-muramoyl-L-alanyl-gamma-D-glutamyl-meso-2,6-diaminopimelate + ADP + phosphate + H(+)
- MurF, UDP-N-acetylmuramyl pentapeptide synthase (COG0770; EC 6.3.2.10): CEW83_RS18415 (WP_108950656.1, 470 aa)
  UDP-N-acetyl-alpha-D-muramoyl-L-alanyl-gamma-D-glutamyl-L-lysine + D-alanyl-D-alanine + ATP = UDP-N-acetyl-alpha-D-muramoyl-L-alanyl-gamma-D-glutamyl-L-lysyl-D-alanyl-D-alanine + ADP + phosphate + H(+)
- Rfe, UDP-N-acetylmuramyl pentapeptide phosphotransferase/UDP-N-acetylglucosamine-1-phosphate transferase (COG0472; EC 2.7.8.13): CEW83_RS18420 (WP_108950657.1, 362 aa)
  UDP-N-acetyl-alpha-D-muramoyl-L-alanyl-gamma-D-glutamyl-L-lysyl-D-alanyl-D-alanine + di-trans,octa-cis-undecaprenyl phosphate = Mur2Ac(oyl-L-Ala-gamma-D-Glu-L-Lys-D-Ala-D-Ala)-di-trans,octa-cis-undecaprenyl diphosphate + UMP
- MurG, UDP-N-acetylglucosamine:LPS N-acetylglucosamine transferase (COG0707; EC 2.4.1.227): CEW83_RS18435 (WP_108950660.1, 356 aa)
  Mur2Ac(oyl-L-Ala-gamma-D-Glu-L-Lys-D-Ala-D-Ala)-di-trans,octa-cis-undecaprenyl diphosphate + UDP-N-acetyl-alpha-D-glucosamine = beta-D-GlcNAc-(1->4)-Mur2Ac(oyl-L-Ala-gamma-D-Glu-L-Lys-D-Ala-D-Ala)-di-trans,octa-cis-undecaprenyl diphosphate + UDP + H(+)
- MurI, Glutamate racemase (COG0796; EC 5.1.1.3): CEW83_RS09960 (WP_108949201.1, 269 aa)
  L-glutamate = D-glutamate
- DdlA, D-alanine-D-alanine ligase (COG1181; EC 6.3.2.4): CEW83_RS07175 (WP_108951253.1, 582 aa), CEW83_RS18445 (WP_108950662.1, 304 aa)
  2 D-alanine + ATP = D-alanyl-D-alanine + ADP + phosphate + H(+)
- Alr, Alanine racemase (COG0787; EC 5.1.1.1): CEW83_RS15875 (WP_108950206.1, 353 aa)
  L-alanine = D-alanine
